Cell wall organisation > pectin
Physcomitrium patens, MapMan bin assignment (MapMan store resource 542)

Identifier: 21.3
Parent bin: Cell wall organisation
Child terms with annotated genes: Cell wall organisation > pectin > homogalacturonan (49); Cell wall organisation > pectin > rhamnogalacturonan I (24); Cell wall organisation > pectin > rhamnogalacturonan II (9); Cell wall organisation > pectin > xylogalacturonan (2); Cell wall organisation > pectin > modification and degradation (33)

Cell wall organisation > pectin > homogalacturonan (49):
pp3c12_23790v3.1, pp3c23_14540v3.1, pp3c16_6660v3.1, pp3c5_12820v3.1, pp3c25_3840v3.1, pp3c25_15080v3.1, pp3c3_35240v3.1, pp3c1_6010v3.1, pp3c18_22120v3.1, pp3c18_170v3.1, pp3c15_12280v3.1, pp3c10_18650v3.1, pp3c22_90v3.1, pp3c18_13190v3.1, pp3c8_3840v3.1, pp3c8_17420v3.1, pp3c8_2010v3.1, pp3c8_1680v3.1, pp3c5_12770v3.1, pp3c2_35260v3.1, pp3c3_36450v3.1, pp3c12_12490v3.1, pp3c5_12750v3.1, pp3c10_25030v3.1, pp3c3_35040v3.1,
pp3c21_11740v3.1, pp3c3_30560v3.1, pp3c3_24830v3.1, pp3c3_35217v3.1, pp3c16_19430v3.1, pp3c8_1440v3.1, pp3c12_13990v3.1, pp3c1_22810v3.1, pp3c12_24000v3.1, pp3c25_760v3.1, pp3c10_19460v3.1, pp3c4_10640v3.1, pp3c5_12660v3.1, pp3c10_1100v3.1, pp3c5_23400v3.1, pp3c21_22110v3.1, pp3c19_8330v3.1, pp3c8_460v3.1, pp3c3_32350v3.1, pp3c10_20120v3.1, pp3c17_6440v3.1, pp3c26_2170v3.1, pp3c4_22420v3.1, pp3c6_21010v3.1

Cell wall organisation > pectin > rhamnogalacturonan I (24):
- pp3c23_9010v3.1
- pp3c3_33280v3.1
- pp3c24_2740v3.1
- pp3c26_2000v3.1
- pp3c6_1830v3.1
- pp3c11_18080v3.1
- pp3c8_1720v3.1
- pp3c17_15940v3.1
- pp3c24_9140v3.1
- pp3c2_7810v3.1
- pp3c9_20950v3.1
- pp3c23_13420v3.1
- pp3c4_10730v3.1
- pp3c22_21200v3.1
- pp3c20_10930v3.1
- pp3c16_11320v3.1
- pp3c8_1800v3.1
- pp3c17_17610v3.1
- pp3c6_10310v3.1
- pp3c10_23600v3.1
- pp3c13_7050v3.1
- pp3c15_7440v3.1
- pp3c3_35060v3.1
- pp3c1_12470v3.1

Cell wall organisation > pectin > rhamnogalacturonan II (9):
pp3c11_23350v3.1 pp3c14_15550v3.1 pp3c18_10930v3.1 pp3c22_7420v3.1 pp3c23_13620v3.1 pp3c24_11040v3.1 pp3c5_14840v3.1 pp3c7_2170v3.1 pp3c7_26950v3.1

Cell wall organisation > pectin > xylogalacturonan (2):
pp3c22_20240v3.1 pp3c22_20140v3.1

Cell wall organisation > pectin > modification and degradation (33):
- pp3c10_20140v3.1
- pp3c11_10560v3.1
- pp3c12_17240v3.1
- pp3c12_7380v3.1
- pp3c13_1640v3.1
- pp3c14_6710v3.1
- pp3c15_19060v3.1
- pp3c15_23450v3.1
- pp3c17_16370v3.1
- pp3c1_10180v3.1
- pp3c1_10470v3.1
- pp3c1_12100v3.1
- pp3c1_33130v3.1
- pp3c1_35100v3.1
- pp3c1_4040v3.1
- pp3c20_18400v3.1
- pp3c20_18402v3.1
- pp3c21_16990v3.1
- pp3c22_19760v3.1
- pp3c22_19780v3.1
- pp3c23_8630v3.1
- pp3c2_2140v3.1
- pp3c2_9460v3.1
- pp3c3_19550v3.1
- pp3c3_20320v3.1
- pp3c3_3490v3.1
- pp3c3_35190v3.1
- pp3c4_12430v3.1
- pp3c7_3640v3.1
- pp3c8_8080v3.1
- pp3c9_20390v3.1
- pp3c9_24780v3.1
- pp3s38_30v3.1
